MapMan bin: Lipid metabolism > fatty acid biosynthesis > fatty acid desaturation > delta-9 stearoyl-ACP desaturase
Species: Petunia axillaris
Database: MapMan bin assignment (PLAZA 5.0)
Identifier: 5.1.7.2
Parent bin: Lipid metabolism > fatty acid biosynthesis > fatty acid desaturation

Genes assigned to this bin (8):
Peaxi162Scf00254g00621, Peaxi162Scf00263g00228, Peaxi162Scf00066g00212, Peaxi162Scf00802g00235, Peaxi162Scf00254g00619, Peaxi162Scf00579g00002, Peaxi162Scf61466g00001, Peaxi162Scf00253g00061
